Putative Transporters in Shimwellia blattae DSM 4481 NBRC 105725
Subsystem of EMBL GEMs Shimwellia blattae DSM 4481 NBRC 105725, a genome-scale metabolic model of Shimwellia blattae DSM 4481 NBRC 105725. It holds 3 reactions and 3 genes.
The model file names no subsystems; reactions are grouped by the subsystem or pathway that their identifiers have in BiGG, VMH, KEGG or MetaCyc, so a group may be only a fragment of its pathway.

- D-Galactarate [extracellular space] + H+ [extracellular space] ⇌ D-Galactarate [cytosol] + H+ [cytosol]. D-galactarte transport via proton symport, reversible, encoded by WP_002440163.1.
- D-Glucarate [extracellular space] + H+ [extracellular space] ⇌ D-Glucarate [cytosol] + H+ [cytosol]. D-glucarate transport via proton symport, reversible, encoded by WP_002440163.1 or WP_002442392.1.
- H+ [extracellular space] + Phenylpropanoate [extracellular space] ⇌ H+ [cytosol] + Phenylpropanoate [cytosol]. 3-phenylpropionate transport via proton symport, reversible, encoded by WP_002441381.1.

Genes: WP_002440163.1, WP_002442392.1, WP_002441381.1